One subsystem of EMBL GEMs Neptunomonas japonica DSM 18939, a genome-scale metabolic model of Neptunomonas japonica DSM 18939: 28 reactions and 23 genes.
The model file names no subsystems; reactions are grouped by the subsystem or pathway that their identifiers have in BiGG, VMH, KEGG or MetaCyc, so a group may be only a fragment of its pathway.

- Acetaldehyde [extracellular space] <=> Acetaldehyde [cytosol]. Acetaldehyde reversible transport, spontaneous (no gene).
- L-Alanine [extracellular space] + H+ [extracellular space] <=> L-Alanine [cytosol] + H+ [cytosol]. L alanine reversible transport via proton symport, encoded by WP_028468631.1 or WP_028470819.1.
- L-Alanine [extracellular space] + Sodium [extracellular space] => L-Alanine [cytosol] + Sodium [cytosol]. Alanine-Sodium symporter, encoded by WP_028468631.1 or WP_028471420.1.
- D Arabinose [extracellular space] <=> D Arabinose [cytosol]. D arabinose reversible transport, no gene assigned.
- L-Arginine [extracellular space] <=> L-Arginine [cytosol]. ARGtiDF, encoded by WP_084629077.1.
- Benzoate [extracellular space] <=> Benzoate [cytosol]. Benzoate transport (diffusion), spontaneous (no gene).
- CO2 [extracellular space] <=> CO2 [cytosol]. CO2 transporter via diffusion, spontaneous (no gene).
- Ethanolamine [extracellular space] <=> Ethanolamine [cytosol]. Ethanolamine transport via diffusion  extracellular, no gene assigned.
- Glycine [extracellular space] + H+ [extracellular space] <=> Glycine [cytosol] + H+ [cytosol]. Glycine reversible transport via proton symport, encoded by WP_028468631.1.
- H2O [extracellular space] <=> H2O [cytosol]. H2O transport via diffusion, encoded by WP_028469384.1 (can also be spontaneous).
- Hydrogen sulfide [extracellular space] <=> Hydrogen sulfide [cytosol]. H2St, spontaneous (no gene).
- Hypoxanthine [extracellular space] <=> Hypoxanthine [cytosol]. Hypoxanthine transport, no gene assigned.
- H+ [extracellular space] + Potassium [extracellular space] => H+ [cytosol] + Potassium [cytosol]. Potassium reversible transport  via proton symport, encoded by WP_028468253.1.
- L-Lysine [extracellular space] <=> L-Lysine [cytosol]. LYStiDF, encoded by WP_084629077.1.
- Sodium [cytosol] + H+ [extracellular space] => H+ [cytosol] + Sodium [extracellular space]. Sodium proton antiporter  HNA is 11, encoded by WP_028468132.1 or WP_028468239.1 or WP_028468997.1 or WP_028468999.1 or WP_028469000.1 or WP_036551553.1 or WP_051221655.1 or WP_084628967.1.
- 2 Sodium [cytosol] + 3 H+ [extracellular space] => 3 H+ [cytosol] + 2 Sodium [extracellular space]. Sodium proton antiporter (H:NA is 1.5), encoded by WP_028468760.1.
- Ammonium [extracellular space] <=> Ammonium [cytosol]. Ammonia reversible transport, encoded by WP_028468508.1 (can also be spontaneous).
- Nitric oxide [extracellular space] <=> Nitric oxide [cytosol]. NO transport (diffusion), no gene assigned.
- O2 [extracellular space] <=> O2 [cytosol]. O2 transport  diffusion, spontaneous (no gene).
- Ornithine [extracellular space] <=> Ornithine [cytosol]. Ornithine transport via diffusion, encoded by WP_084629077.1.
- H+ [extracellular space] + Phosphate [extracellular space] <=> H+ [cytosol] + Phosphate [cytosol]. Phosphate reversible transport via symport, encoded by WP_028467802.1 or WP_028469076.1.
- H+ [extracellular space] + L-Proline [extracellular space] <=> H+ [cytosol] + L-Proline [cytosol]. L proline reversible transport via proton symport, encoded by WP_028467909.1 or WP_028469963.1.
- Sodium [extracellular space] + L-Proline [extracellular space] => Sodium [cytosol] + L-Proline [cytosol]. Na+/Proline-L symporter, encoded by WP_028467909.1.
- Pyridoxine [extracellular space] <=> Pyridoxine [cytosol]. Pyridoxine transport via diffusion, no gene assigned.
- 2 Sodium [extracellular space] + Sulfate [extracellular space] => 2 Sodium [cytosol] + Sulfate [cytosol]. SO4t4 2, encoded by WP_028470698.1.
- Spermidine [cytosol] + H+ [extracellular space] => H+ [cytosol] + Spermidine [extracellular space]. Spermidine transport out via proton antiport, encoded by WP_028469588.1.
- Uracil [extracellular space] <=> Uracil [cytosol]. Uracil transport via facilated diffusion, encoded by WP_028470334.1.
- H+ [extracellular space] + Xanthosine [extracellular space] <=> H+ [cytosol] + Xanthosine [cytosol]. Xanthosine transport in via proton symport, no gene assigned.

Genes: WP_028468631.1, WP_028470819.1, WP_028471420.1, WP_084629077.1, WP_028469384.1, WP_028468253.1, WP_028468132.1, WP_028468239.1, WP_028468997.1, WP_028468999.1, WP_028469000.1, WP_036551553.1, WP_051221655.1, WP_084628967.1, WP_028468760.1, WP_028468508.1, WP_028467802.1, WP_028469076.1, WP_028467909.1, WP_028469963.1, WP_028470698.1, WP_028469588.1, WP_028470334.1

Subsystem: Transport, extracellular